# Ubiquinone and other terpenoid-quinone biosynthesis - Sulfitobacter sp. SK012
KEGG pathway sulz00130
Organism: Sulfitobacter sp. SK012 (Prokaryotes > Bacteria > Alphaproteobacteria > Sulfitobacter)
Projected from a reference pathway through KEGG orthologs, so not all of it need apply to this organism.
Class: Metabolism > Metabolism of cofactors and vitamins

Ubiquinone biosynthesis, prokaryotes, chorismate (+ polyprenyl-PP) => ubiquinol (module M00117, partly present):
Step 1: Chorismate <=> 4-Hydroxybenzoate. Reaction R01302. No gene is listed for this step.
Step 2: 4-Hydroxybenzoate + all-trans-Polyprenyl diphosphate => 4-Hydroxy-3-polyprenylbenzoate. all-trans-Polyprenyl diphosphate + 4-Hydroxybenzoate <=> 4-Hydroxy-3-polyprenylbenzoate + Diphosphate (R05000, EC 2.5.1.39). Catalysed by 4-hydroxybenzoate polyprenyltransferase: ubiA (C1J03_04085).
Step 3: 4-Hydroxy-3-polyprenylbenzoate => 2-Polyprenylphenol. Reaction R04985. No gene is listed for this step.
Step 4: 2-Polyprenylphenol => 2-Polyprenyl-6-hydroxyphenol. Reaction R08768. No gene is listed for this step.
Step 5: 2-Polyprenyl-6-hydroxyphenol => 2-Polyprenyl-6-methoxyphenol. 2-Polyprenyl-6-hydroxyphenol + S-Adenosyl-L-methionine <=> 2-Polyprenyl-6-methoxyphenol + S-Adenosyl-L-homocysteine (R08769, EC 2.1.1.222). Catalysed by 2-polyprenyl-6-hydroxyphenyl methylase / 3-demethylubiquinone-9 3-methyltransferase: C1J03_00580.
Step 6: 2-Polyprenyl-6-methoxyphenol => 2-Methoxy-6-all-trans-polyprenyl-1,4-benzoquinol. 2-Polyprenyl-6-methoxyphenol + Oxygen <=> 2-Methoxy-6-all-trans-polyprenyl-1,4-benzoquinol + H2O (R12658, EC 1.14.13.-). Catalysed by 2-octaprenyl-6-methoxyphenol hydroxylase: C1J03_15895, C1J03_01960.
Step 7: 2-Methoxy-6-all-trans-polyprenyl-1,4-benzoquinol => 5-Methoxy-2-methyl-3-(all-trans-polyprenyl)benzene-1,4-diol. S-Adenosyl-L-methionine + 2-Methoxy-6-all-trans-polyprenyl-1,4-benzoquinol <=> S-Adenosyl-L-homocysteine + 5-Methoxy-2-methyl-3-(all-trans-polyprenyl)benzene-1,4-diol (R09737, EC 2.1.1.201). Catalysed by demethylmenaquinone methyltransferase / 2-methoxy-6-polyprenyl-1,4-benzoquinol methylase: C1J03_23260.
Step 8: 5-Methoxy-2-methyl-3-(all-trans-polyprenyl)benzene-1,4-diol => 3-Demethylubiquinol. Reaction R12067. No gene is listed for this step.
Step 9: 3-Demethylubiquinol => Ubiquinol. S-Adenosyl-L-methionine + 3-Demethylubiquinol <=> S-Adenosyl-L-homocysteine + Ubiquinol (R12657, EC 2.1.1.64). Catalysed by 2-polyprenyl-6-hydroxyphenyl methylase / 3-demethylubiquinone-9 3-methyltransferase: C1J03_00580.

Further reactions:
Demethylmenaquinol => Menaquinol. Demethylmenaquinol + S-Adenosyl-L-methionine <=> Menaquinol + S-Adenosyl-L-homocysteine (R09736, EC 2.1.1.163). Catalysed by demethylmenaquinone methyltransferase / 2-methoxy-6-polyprenyl-1,4-benzoquinol methylase: C1J03_23260.
3-(4-Hydroxyphenyl)pyruvate => Homogentisate. 3-(4-Hydroxyphenyl)pyruvate + Oxygen <=> Homogentisate + CO2 (R02521, EC 1.13.11.27). Catalysed by 4-hydroxyphenylpyruvate dioxygenase: hppD (C1J03_08080).
4-Hydroxybenzoyl-CoA => 4-Hydroxybenzoate. 4-Hydroxybenzoyl-CoA + H2O <=> 4-Hydroxybenzoate + CoA (R01301, EC 3.1.2.23). Catalysed by 4-hydroxybenzoyl-CoA thioesterase: C1J03_02560, C1J03_04355.
2-Polyprenyl-6-methoxyphenol + Oxygen <=> 2-Polyprenyl-6-methoxy-1,4-benzoquinone + H2O (R08773, EC 1.14.13.-). Catalysed by 2-octaprenyl-6-methoxyphenol hydroxylase: C1J03_15895, C1J03_01960.
2-Polyprenyl-6-methoxy-1,4-benzoquinone + S-Adenosyl-L-methionine <=> 2-Polyprenyl-3-methyl-6-methoxy-1,4-benzoquinone + S-Adenosyl-L-homocysteine (R08774). Catalysed by demethylmenaquinone methyltransferase / 2-methoxy-6-polyprenyl-1,4-benzoquinol methylase: C1J03_23260.
